Gluconeogenesis in Caldimicrobium thiodismutans TF1

Genome GCF_001548275.1 (Thermodesulfobacteriota); 2 of 6 orthologous groups present.

- PpsA, Phosphoenolpyruvate synthase/pyruvate phosphate dikinase (COG0574; EC 2.7.9.1;EC 2.7.9.2): THC_RS02685 (WP_068512967.1, 1370 aa), THC_RS06420 (WP_068514999.1, 812 aa)
  pyruvate + phosphate + ATP = phosphoenolpyruvate + AMP + diphosphate + H(+); pyruvate + ATP + H2O = phosphoenolpyruvate + AMP + phosphate + 2 H(+)
- SuhB, Archaeal fructose-1,6-bisphosphatase (COG0483; EC 3.1.3.11): THC_RS09510 (WP_193392855.1, 401 aa)
  beta-D-fructose 1,6-bisphosphate + H2O = beta-D-fructose 6-phosphate + phosphate
Not found in this genome: PckA (COG1866), PckG (COG1274), Fbp (COG0158), FbpC (COG3855)
